L-valine biosynthesis in Absicoccus porci

Class: Amino-acid biosynthesis. Proteins placed by automatic annotation (unreviewed entries).

Sub-pathway: L-valine from pyruvate
Step 1 of 4: acetolactate synthase (EC 2.2.1.6). Genes: ilvB (EDX97_02980, A0A3N0I3N7), ilvN (EDX97_02975, A0A3N0I4N0)
  2 pyruvate + H(+) = (2S)-2-acetolactate + CO2 [RHEA:25249]
Step 2 of 4: ketol-acid reductoisomerase (NADP(+)) (EC 1.1.1.86); ketol-acid reductoisomerase [NAD(P)(+)] (EC 1.1.1.383). Genes: ilvC (EDX97_08815, A0A3N0HZH4)
  (2R)-2,3-dihydroxy-3-methylbutanoate + NADP(+) = (2S)-2-acetolactate + NADPH + H(+) [RHEA:22068]
  (2R,3R)-2,3-dihydroxy-3-methylpentanoate + NADP(+) = (S)-2-ethyl-2-hydroxy-3-oxobutanoate + NADPH + H(+) [RHEA:13493]
Step 3 of 4: dihydroxy-acid dehydratase (EC 4.2.1.9). Genes: ilvD (EDX97_02970, A0A3N0I3E4)
  (2R,3R)-2,3-dihydroxy-3-methylpentanoate = (S)-3-methyl-2-oxopentanoate + H2O [RHEA:27694]
  (2R)-2,3-dihydroxy-3-methylbutanoate = 3-methyl-2-oxobutanoate + H2O [RHEA:24809]
Step 4 of 4: branched-chain-amino-acid transaminase (EC 2.6.1.42). Genes: EDX97_03005 (A0A3N0I5F3)
  L-valine + 2-oxoglutarate = 3-methyl-2-oxobutanoate + L-glutamate [RHEA:24813]
  L-leucine + 2-oxoglutarate = 4-methyl-2-oxopentanoate + L-glutamate [RHEA:18321]
  L-isoleucine + 2-oxoglutarate = (S)-3-methyl-2-oxopentanoate + L-glutamate [RHEA:24801]
